Peptidyl-diphthamide biosynthesis in Infirmifilum uzonense

Class: Protein modification. Proteins placed by automatic annotation (unreviewed entries).

Member: 2-(3-amino-3-carboxypropyl)histidine synthase (EC 2.5.1.108). Genes: MA03_05250 (A0A0F7FIX2)
  L-histidyl-[translation elongation factor 2] + S-adenosyl-L-methionine = 2-[(3S)-amino-3-carboxypropyl]-L-histidyl-[translation elongation factor 2] + S-methyl-5'-thioadenosine + H(+) [RHEA:36783]
